A KEGG organism pathway
Organism: Streptomyces durmitorensis (Prokaryotes > Bacteria > Actinomycetota > Streptomyces)
Projected from a reference pathway through KEGG orthologs, so not all of it need apply to this organism.

## Reaction sequence 1 (genes listed for only part of it)
1) D-Glucose 1-phosphate => dTDP-glucose. Reaction R02328. No gene is listed for this step.
2) dTDP-glucose => dTDP-4-oxo-6-deoxy-D-glucose. dTDP-glucose <=> dTDP-4-oxo-6-deoxy-D-glucose + H2O (R06513, EC 4.2.1.46). Catalysed by dTDP-glucose 4,6-dehydratase: M4V62_36100.
3) dTDP-4-oxo-6-deoxy-D-glucose <=> dTDP-4-dehydro-beta-L-rhamnose (R06514, EC 5.1.3.13). Catalysed by dTDP-4-dehydrorhamnose 3,5-epimerase: rfbC (M4V62_06565).
4) dTDP-4-dehydro-beta-L-rhamnose => dTDP-6-deoxy-beta-L-talose. Reaction R10190 or R02776. No gene is listed for this step.

## Further reactions
* UDP-glucose => UDP-glucuronate. UDP-glucose + H2O + 2 NAD+ <=> UDP-glucuronate + 2 NADH + 2 H+ (R00286, EC 1.1.1.22). Catalysed by UDPglucose 6-dehydrogenase: M4V62_36105, M4V62_25400.
* N-Acetyl-D-mannosamine 6-phosphate <=> N-Acetylneuraminate 9-phosphate. N-Acetylneuraminate 9-phosphate + Orthophosphate <=> N-Acetyl-D-mannosamine 6-phosphate + Phosphoenolpyruvate + H2O (R04435, EC 2.5.1.56). Catalysed by N-acetylneuraminate synthase: M4V62_17340.
* D-Glucose 1-phosphate <=> CDP-glucose. CTP + D-Glucose 1-phosphate <=> Diphosphate + CDP-glucose (R00956, EC 2.7.7.33). Catalysed by glucose-1-phosphate cytidylyltransferase: M4V62_06530.
* UDP-N-acetyl-alpha-D-glucosamine => UDP-N-acetyl-2-amino-2-deoxy-D-glucuronate. UDP-N-acetyl-alpha-D-glucosamine + 2 NAD+ + H2O <=> UDP-N-acetyl-2-amino-2-deoxy-D-glucuronate + 2 NADH + 2 H+ (R00421, EC 1.1.1.136). Catalysed by UDP-N-acetyl-D-glucosamine dehydrogenase: M4V62_18025.
* N-Acetyl-D-mannosamine => N-Acetylneuraminate. N-Acetylneuraminate + Orthophosphate <=> N-Acetyl-D-mannosamine + Phosphoenolpyruvate + H2O (R01804, EC 2.5.1.56). Catalysed by N-acetylneuraminate synthase: M4V62_17340.
* D-Glucose 1-phosphate <=> UDP-glucose. UTP + D-Glucose 1-phosphate <=> Diphosphate + UDP-glucose (R00289, EC 2.7.7.9). Catalysed by UTP--glucose-1-phosphate uridylyltransferase: galU (M4V62_24605).
* N-Acetyl-alpha-D-glucosamine 1-phosphate => UDP-N-acetyl-alpha-D-glucosamine. UTP + N-Acetyl-alpha-D-glucosamine 1-phosphate <=> Diphosphate + UDP-N-acetyl-alpha-D-glucosamine (R00416, EC 2.7.7.23). Catalysed by bifunctional UDP-N-acetylglucosamine pyrophosphorylase / glucosamine-1-phosphate N-acetyltransferase: glmU (M4V62_24920).

## Other genes on the map
* galE (M4V62_36110): UDP-glucose 4-epimerase GalE [K01784; EC 5.1.3.2]
* galE (M4V62_07675): UDP-glucose 4-epimerase GalE [K01784; EC 5.1.3.2]
* M4V62_19605: NAD-dependent epimerase/dehydratase family protein [K01784; EC 5.1.3.2]
* galE (M4V62_24845): UDP-glucose 4-epimerase GalE [K01784; EC 5.1.3.2]
* galE (M4V62_25725): UDP-glucose 4-epimerase GalE [K01784; EC 5.1.3.2]
* manA (M4V62_25540): mannose-6-phosphate isomerase, class I [K01809; EC 5.3.1.8]
* M4V62_17135: phospho-sugar mutase [K01840; EC 5.4.2.8]
* M4V62_25525: phosphomannomutase/phosphoglucomutase [K01840; EC 5.4.2.8]

## Compounds on the reference map, across all species
UDP-glucose; UDP-N-acetyl-alpha-D-glucosamine; UDP-alpha-D-galactose; D-Fructose 6-phosphate; GDP-mannose; D-Glucose 1-phosphate; CMP-N-acetylneuraminate; UDP-glucuronate; UDP-N-acetyl-D-galactosamine; N-Acetylneuraminate; D-Mannose 6-phosphate; GDP-L-fucose; CDP-glucose; UDP-D-galacturonate; D-Mannose 1-phosphate; N-Acetyl-D-mannosamine; dTDP-4-dehydro-beta-L-rhamnose; dTDP-glucose; UDP-N-acetyl-D-mannosamine; CDP-4-dehydro-6-deoxy-D-glucose; GDP-4-dehydro-6-deoxy-D-mannose; CDP-abequose; UDP-L-iduronate; GDP-6-deoxy-D-talose; GDP-6-deoxy-D-mannose; dTDP-6-deoxy-beta-L-talose; dTDP-L-rhamnose; CDP-3,6-dideoxy-D-glucose; CDP-3,6-dideoxy-D-mannose; UDP-alpha-D-galactofuranose; dTDP-4-amino-4,6-dideoxy-D-glucose; CDP-4-dehydro-3,6-dideoxy-D-glucose; dTDP-4-amino-4,6-dideoxy-D-galactose; N-Acetyl-alpha-D-glucosamine 1-phosphate; UDP-N-acetyl-2-amino-2-deoxy-D-glucuronate; UDP-2-acetamido-4-dehydro-2,6-dideoxyglucose; UDP-2-acetamido-4-amino-2,4,6-trideoxy-alpha-D-glucose; dTDP-4-acetamido-4,6-dideoxy-D-glucose; UDP-N-acetyl-D-mannosaminouronate; dTDP-D-fucose; dTDP-4-oxo-6-deoxy-D-glucose; dTDP-3-oxo-6-deoxy-D-glucose; dTDP-3-amino-3,6-dideoxy-D-glucose; UDP-N-acetyl-D-galactosaminuronic acid; CDP-4-dehydro-3,6-dideoxy-D-glucose epimer; CDP-ascarylose; UDP-2,3-diacetamido-2,3-dideoxy-alpha-D-glucuronate; UDP-2,3-diacetamido-2,3-dideoxy-alpha-D-mannuronate; UDP-2-acetamido-2,6-dideoxy-beta-L-arabino-hexos-4-ulose; dTDP-3-amino-3,6-dideoxy-alpha-D-galactopyranose; dTDP-3-dehydro-6-deoxy-alpha-D-galactopyranose; UDP-4-amino-4,6-dideoxy-N-acetyl-beta-L-altrosamine; UDP-2,4-bis(acetamido)-2,4,6-trideoxy-beta-L-altropyranose; 2,4-Bis(acetamido)-2,4,6-trideoxy-beta-L-altropyranose; Pseudaminic acid; CMP-pseudaminic acid; dTDP-3-acetamido-3,6-dideoxy-alpha-D-galactopyranose; UDP-2-acetamido-3-amino-2,3-dideoxy-alpha-D-glucuronate; UDP-2-acetamido-2-deoxy-alpha-D-ribo-hex-3-uluronate; dTDP-4-acetamido-4,6-dideoxy-alpha-D-galactose; GDP-4-dehydro-3,6-dideoxy-alpha-D-mannose; GDP-beta-L-colitose; GDP-4-amino-4,6-dideoxy-alpha-D-mannose; GDP-4-acetamido-4,6-dideoxy-alpha-D-mannose; dTDP-alpha-D-fucofuranose; UDP-2-acetamido-2,6-dideoxy-beta-L-talose; UDP-2-acetamido-2,6-dideoxy-beta-L-lyxo-4-hexulose; UDP-N-acetyl-beta-L-fucosamine; UDP-2-acetamido-2-deoxy-alpha-D-galacturonamide; UDP-2,3-dideoxy-2-acetamido-3-acetamidino-alpha-D-mannuronic acid; UDP-2-acetamido-4-(D-alanylamino)-2,4,6-trideoxy-alpha-D-glucopyranose; UDP-2-acetamido-4-(D-alanylamino)-2,4,6-trideoxy-alpha-D-mannopyranose; 2-Acetamido-4-(D-alanylamino)-2,4,6-trideoxy-D-mannopyranose; 5-N-Acetyl-7-N-(D-alanyl)-legionaminic acid; CMP-5-N-acetyl-7-N-(D-alanyl)-legionaminic acid; UDP-2,4-diacetamido-2,4,6-trideoxy-beta-L-idose; UDP-2,4-diacetamido-2,4,6-trideoxy-beta-L-gulose; 2,4-Diacetamido-2,4,6-trideoxy-beta-L-gulose; 5,7-Diacetamido-3,5,7,9-tetradeoxy-L-glycero-D-galacto-non-2-ulosonic acid; CMP-5,7-diacetamido-3,5,7,9-tetradeoxy-L-glycero-D-galacto-non-2-ulosonic acid; dTDP-3-acetamido-3,6-dideoxy-alpha-D-glucose; UDP-2-acetamido-2,6-dideoxy-beta-L-mannose; UDP-2-acetamido-2,6-dideoxy-beta-L-glucose; UDP-2-acetamido-2,6-dideoxy-alpha-D-galactose; UDP-2-acetamido-2,6-dideoxy-alpha-D-glucose; UDP-2,6-dideoxy-2-acetamidino-beta-L-galactose; UDP-4-amino-4,6-dideoxy-N-acetyl-beta-L-idosamine; GDP-N-formyl-alpha-D-perosamine; UDP-2-acetamido-4-amino-2,4,6-trideoxy-D-galactose; UDP-2-acetamido-2-deoxy-L-altruronic acid

The pathway described above: O-Antigen nucleotide sugar biosynthesis - Streptomyces durmitorensis
KEGG pathway sdur00541
Class: Metabolism > Glycan biosynthesis and metabolism

The O-antigen is a repetitive glycan polymer with a repeat unit of two to six sugar residues, and comprises the outermost and immunogenic domain of the lipopolysaccharide (map00540). Most of the sugar residues are derived from nucleotide sugars and the genes for their biosynthesis seem to be well conserved among Gram-negative bacterial species. They include UDP-sugars synthesized from Glc-1P via UDP-Glc or from GlcNAc-1P via UDP-GlcNAc, GDP-sugars synthesized from Fru-6P via GDP-Man, and dTDP-sugars and CDP-sugars synthesized from Glc-1P via dTDP-Glc and CDP-Glc, respectively. CMP-sugars are also synthesized from UDP-GlcNAc. The O-antigen nucleotide sugar biosynthesis genes often form gene clusters with glycosyltransferase genes and other processing genes such as for translocation and polymerization.

## Related pathways
* Amino sugar and nucleotide sugar metabolism
